DUMP biosynthesis in Saccharopolyspora gloriosae

Class: Pyrimidine metabolism. Proteins placed by automatic annotation (unreviewed entries).

Sub-pathway: dUMP from dCTP
Step 1 of 1: dCTP deaminase (dUMP-forming) (EC 3.5.4.30). Genes: dcd (BJ969_005788, A0A840NLG5)
  dCTP + 2 H2O = dUMP + NH4(+) + diphosphate [RHEA:19205]

Sub-pathway: dUMP from dCTP (dUTP route)
Step 2 of 2: dUTP diphosphatase (EC 3.6.1.23). Genes: dut (BJ969_001337, A0A840NG15)
  dUTP + H2O = dUMP + diphosphate + H(+) [RHEA:10248]
